Clusters of the STRING functional association network
Organism: Burkholderia cenocepacia
Each line gives the genes, then the name.

DM40_2563, DM40_2564, DM40_2565, DM40_2567, DM40_2568, DM40_2569 -> Mixed, incl. Viral process, and ATP-dependent peptidase activity
pepA, DM40_1201, DM40_1272, DM40_1392, pepN, DM40_175, DM40_1933, DM40_2304, DM40_2671, DM40_2876, DM40_2878, DM40_287, DM40_298, DM40_313, DM40_3243, DM40_3258, DM40_3582, DM40_3652, DM40_3750, DM40_3751, DM40_3952, ggt, DM40_4307, gshB, gshA, ggt-2, DM40_542, DM40_549, DM40_5669, gor, DM40_629, gshA-2, ybdK -> Glutathione metabolic process, and Cyclic nucleotide-binding domain
DM40_2341, DM40_2543, DM40_3961, DM40_4212, DM40_802, DM40_803 -> Mixed, incl. DNA methylase, and Helicase/UvrB, N-terminal
DM40_1272, DM40_1392, DM40_1933, DM40_2304, DM40_2671, DM40_2876, DM40_2878, DM40_313, DM40_3243, DM40_3258, DM40_3582, DM40_3652, DM40_3750, DM40_3952, DM40_542, DM40_549, gor, DM40_629 -> Glutathione S-transferase, C-terminal domain superfamily, and Gamma-glutamyl cyclotransferase-like
DM40_3381, DM40_3382, DM40_3383, DM40_3384, DM40_3385 -> Mixed, incl. Acetate catabolic process, and Ketopantoate reductase ApbA/PanE
DM40_2115, DM40_2117, DM40_2118, DM40_2119, DM40_3065, DM40_3066, DM40_3067, DM40_3081, DM40_3082, DM40_3083, DM40_4014, DM40_4668, DM40_857 -> Mixed, incl. Protein ubiquitination, and CYTH domain
DM40_3082, DM40_3083, DM40_4014, DM40_4668, DM40_857 -> Protein ubiquitination, and CYTH domain
DM40_1272, DM40_1392, DM40_2671, DM40_2876, DM40_313, DM40_3243, DM40_3258, DM40_3652, DM40_3750, DM40_542, gor, DM40_629 -> Glutathione transferase family, and Gamma-glutamyl cyclotransferase-like
DM40_1644, DM40_1645, DM40_1647, DM40_1648, DM40_1653, DM40_1687, DM40_1688, DM40_1906, DM40_1935, DM40_2224, DM40_2225, selU, DM40_2228, DM40_2229, DM40_2798, DM40_2799, DM40_281, DM40_3159, DM40_3201, DM40_4103, DM40_4385, DM40_5201, DM40_5275, DM40_5276, DM40_5483, DM40_5666, DM40_651 -> Mixed, incl. Major facilitator, sugar transporter-like, and Major facilitator superfamily
DM40_1644, DM40_1645, DM40_1647, DM40_1648, DM40_1653, DM40_1687, DM40_1688, DM40_1906, DM40_1935, DM40_2798, DM40_2799, DM40_281, DM40_3159, DM40_3201, DM40_4103, DM40_4385, DM40_5201, DM40_5275, DM40_5276, DM40_5483, DM40_5666, DM40_651 -> Mixed, incl. Major facilitator, sugar transporter-like, and Aldose 1-epimerase
DM40_1687, DM40_1688, DM40_1906, DM40_1935, DM40_2798, DM40_2799, DM40_281, DM40_3159, DM40_3201, DM40_4103, DM40_4385, DM40_5201, DM40_5275, DM40_5276, DM40_5483, DM40_5666, DM40_651 -> Mixed, incl. Major facilitator, sugar transporter-like, and Aldose 1-epimerase
DM40_1906, DM40_1935, DM40_281, DM40_3159, DM40_3201, DM40_4103, DM40_4385, DM40_5201, DM40_5483, DM40_5666, DM40_651 -> Major facilitator, sugar transporter-like, and Major facilitator superfamily
DM40_1906, DM40_3159, DM40_3201, DM40_4103, DM40_5201, DM40_5483 -> MFS transporter, metabolite:H symporter, and Major facilitator superfamily domain
DM40_1272, DM40_2671, DM40_3258, DM40_542, gor -> Mixed, incl. Glutathione S-transferase, C-terminal domain, and Glutathione disulfide oxidoreductase activity
DM40_1644, DM40_1645, DM40_1647, DM40_1648, DM40_1653 -> Mixed, incl. rRNA catabolic process, and Major facilitator, sugar transporter-like
DM40_2224, DM40_2225, selU, DM40_2228, DM40_2229 -> Mixed, incl. Selenotransferase activity, and Peptidase dimerisation domain
DM40_1748, DM40_1749, DM40_1750, DM40_2518, DM40_2519, yciA, DM40_3611, DM40_3614, DM40_3615, DM40_4152, DM40_4153, DM40_4154, DM40_4155, DM40_4156, DM40_4157, DM40_4158, DM40_4617, DM40_4618, DM40_4620, fhaB, DM40_4710, DM40_5097, DM40_5098 -> Mixed, incl. Bacterial transglutaminase-like, N-terminal, and Biosynthesis of unsaturated fatty acids
DM40_1748, DM40_1749, DM40_1750, yciA, DM40_4152, DM40_4153, DM40_4154, DM40_4155, DM40_4156, DM40_4157, DM40_4158, DM40_5097, DM40_5098 -> Mixed, incl. Bacterial transglutaminase-like, N-terminal, and Domain of unknown function DUF403
DM40_4152, DM40_4153, DM40_4154, DM40_4156, DM40_4157 -> Domain of unknown function DUF403, and Bacterial transglutaminase-like, N-terminal
DM40_1748, DM40_1749, DM40_1750, yciA, DM40_5097, DM40_5098 -> Mixed, incl. Cytosolic acyl coenzyme A thioester hydrolase, and HTH ArsR-type DNA-binding domain
DM40_2518, DM40_2519, DM40_3611, DM40_3614, DM40_3615, DM40_4620 -> Mixed, incl. SGNH hydrolase-type esterase domain, and MacB, ATP-binding domain
DM40_130, DM40_131, livH_9, DM40_133, DM40_134, ureG, ureF, ureE, ureC, ureB, ureA, ureD, urtE, urtD, urtC, urtB, urtA, DM40_1830, DM40_2039, DM40_2040, DM40_2041, DM40_2042, DM40_2906, DM40_3158, DM40_3605, DM40_4004, DM40_4138, DM40_4353, livF, livG, livM, DM40_4961, braC, DM40_5261, DM40_5262, DM40_5263, DM40_5627, DM40_5628, tcyC_3, DM40_861, DM40_862, DM40_863, DM40_864, DM40_865, DM40_866, DM40_867, DM40_868, DM40_869, DM40_890, DM40_983 -> Amino acid transport, and Nickel cation binding
DM40_130, DM40_131, livH_9, DM40_133, DM40_134, ureG, ureF, ureE, ureC, ureB, ureA, ureD, urtE, urtD, urtC, urtB, urtA, DM40_1830, DM40_2039, DM40_2040, DM40_2041, DM40_2042, DM40_2906, DM40_3158, DM40_3605, DM40_4004, DM40_4138, DM40_4353, livF, livG, livM, DM40_4961, braC, DM40_5628, tcyC_3, DM40_861, DM40_862, DM40_863, DM40_864, DM40_866, DM40_867, DM40_868, DM40_869, DM40_890, DM40_983 -> Mixed, incl. Leucine-binding protein domain, and Branched-chain amino acid transport
DM40_130, DM40_131, livH_9, DM40_133, DM40_1830, DM40_2039, DM40_2040, DM40_2041, DM40_2042, DM40_2906, DM40_3158, DM40_4004, DM40_4138, livF, livG, livM, DM40_4961, braC, DM40_5628, tcyC_3, DM40_861, DM40_862, DM40_863, DM40_864, DM40_866, DM40_867, DM40_868, DM40_869, DM40_890, DM40_983 -> Leucine-binding protein domain, and Branched-chain amino acid transport
DM40_130, DM40_131, livH_9, DM40_133, DM40_1830, DM40_2039, DM40_2040, DM40_2041, DM40_2042, DM40_2906, DM40_4004, livF, livG, livM, DM40_4961, braC, tcyC_3, DM40_861, DM40_862, DM40_863, DM40_864, DM40_866, DM40_867, DM40_868, DM40_869 -> Branched-chain amino acid transport, and Periplasmic binding protein domain
DM40_130, DM40_131, livH_9, DM40_133, DM40_1830, DM40_4004, livF, livG, livM, DM40_4961, braC, tcyC_3, DM40_861, DM40_862, DM40_863, DM40_864, DM40_866, DM40_867, DM40_868, DM40_869 -> Branched-chain amino acid transport, and Periplasmic binding protein domain
DM40_130, DM40_131, livH_9, DM40_133, DM40_1830, DM40_4004, livF, livG, livM, DM40_4961, braC -> Mixed, incl. High-affinity branched-chain amino acid transport ATP-binding protein, and Periplasmic binding protein domain
livF, livG, livM, DM40_4961, braC -> Mixed, incl. High-affinity branched-chain amino acid transport ATP-binding protein, and Branched-chain amino acid transmembrane transporter activity
DM40_130, DM40_131, livH_9, DM40_133, DM40_4004 -> Mixed, incl. High-affinity branched-chain amino acid transport ATP-binding protein, and Branched-chain amino acid transmembrane transporter activity
tcyC_3, DM40_861, DM40_862, DM40_863, DM40_864 -> Branched-chain amino acid transport, and Branched-chain amino acid ATP-binding cassette transporter, C-terminal
DM40_2039, DM40_2040, DM40_2041, DM40_2042, DM40_2906 -> Branched-chain amino acid transport, and Branched-chain amino acid ATP-binding cassette transporter, C-terminal
ureG, ureF, ureE, ureC, ureB, ureA, ureD, urtE, urtD, urtC, urtB, urtA -> Mixed, incl. Nickel cation binding, and Urease activity
ureG, ureF, ureE, ureC, ureB, ureA -> Nickel cation binding
urtE, urtD, urtC, urtB, urtA -> Branched-chain amino acid transport, and Branched-chain amino acid ATP-binding cassette transporter, C-terminal
DM40_1020, DM40_1729, leuE, DM40_28, DM40_30, DM40_3104, DM40_3129, DM40_3170, DM40_31, DM40_3266, DM40_32, DM40_3457, DM40_3458, DM40_3460, DM40_3461, DM40_3462, DM40_3463, DM40_3465, DM40_3629, DM40_3693, DM40_3722, DM40_383, DM40_384, DM40_4000, DM40_4005, DM40_4139, DM40_4301, DM40_4311, DM40_431, DM40_432, DM40_433, DM40_434, DM40_4508, DM40_4727, DM40_4755, DM40_4756, DM40_4946, DM40_5040, DM40_5041, DM40_5042, DM40_5043, DM40_5044, DM40_5045, DM40_5046, DM40_5047, DM40_5048, DM40_5049, DM40_5050, DM40_5051, DM40_5052, DM40_5053, DM40_5054, DM40_5057, DM40_5623, DM40_603, DM40_605, DM40_606 -> Mixed, incl. LysE type translocator, and Response to bacterium
DM40_1020, DM40_1729, leuE, DM40_3104, DM40_3129, DM40_3170, DM40_3457, DM40_3458, DM40_3460, DM40_3461, DM40_3462, DM40_3463, DM40_3465, DM40_3629, DM40_3693, DM40_3722, DM40_383, DM40_384, DM40_4301, DM40_4311, DM40_4508, DM40_4727, DM40_4755, DM40_4756, DM40_4946, DM40_5040, DM40_5041, DM40_5042, DM40_5043, DM40_5044, DM40_5045, DM40_5046, DM40_5047, DM40_5048, DM40_5049, DM40_5050, DM40_5051, DM40_5052, DM40_5053, DM40_5054, DM40_5057, DM40_5623 -> Mixed, incl. LysE type translocator, and Response to bacterium
DM40_1020, leuE, DM40_3104, DM40_3129, DM40_3170, DM40_3457, DM40_3458, DM40_3460, DM40_3461, DM40_3462, DM40_3463, DM40_3465, DM40_3629, DM40_3693, DM40_3722, DM40_383, DM40_384, DM40_4301, DM40_4311, DM40_4508, DM40_4727, DM40_4755, DM40_4756, DM40_4946, DM40_5054, DM40_5623 -> LysE type translocator, and Protein of unknown function (DUF3274)
DM40_1020, leuE, DM40_3104, DM40_3129, DM40_3170, DM40_3629, DM40_3693, DM40_3722, DM40_383, DM40_384, DM40_4301, DM40_4311, DM40_4508, DM40_4727, DM40_4946, DM40_5054, DM40_5623 -> LysE type translocator
DM40_1020, leuE, DM40_3104, DM40_3129, DM40_3170, DM40_3629, DM40_3693, DM40_3722, DM40_4727, DM40_4946, DM40_5054, DM40_5623 -> LysE type translocator
DM40_3104, DM40_3129, DM40_3170, DM40_3629, DM40_4727, DM40_4946 -> LysE type translocator
